Organism: Rattus norvegicus (translated from human by orthology)

Regulation collected from pathway and interaction resources:
Phosphorylation at Ser658 by Prkci [SIGNOR; PMID 12725730]
Phosphorylation at Ser662 by Prkci [PhosphoSite]

Target: Llgl1
Identifier: Q8K4K5
Protein name: Lethal(2) giant larvae protein homolog 1